Lipid metabolism > lipid droplet-associated activities > associated factor (LDIP)
Sequoiadendron giganteum, MapMan bin assignment (PLAZA 5.0)

Identifier: 5.9.6
Parent bin: Lipid metabolism > lipid droplet-associated activities

Genes assigned to this bin (1):
- SEGI_39153
